Regulon: SapurV1A.0817s0050 targets
Species: Salix purpurea
Database: PlantRegMap
Method: promoter motif matches that lie in conserved elements or pass the FunTFBS conservation filter

Targets with a functional binding site (FunTFBS) (32):
SapurV1A.0010s0390, SapurV1A.0054s0380, SapurV1A.0202s0080, SapurV1A.2115s0010, SapurV1A.0352s0200, SapurV1A.0105s0220, SapurV1A.0218s0240, SapurV1A.0009s0950, SapurV1A.0643s0130, SapurV1A.0947s0070, SapurV1A.0677s0130, SapurV1A.0124s0520, SapurV1A.0236s0470, SapurV1A.0876s0020, SapurV1A.1144s0120, SapurV1A.0463s0240, SapurV1A.0162s0060, SapurV1A.0591s0050, SapurV1A.0878s0080, SapurV1A.0887s0080, SapurV1A.0219s0480, SapurV1A.0273s0090, SapurV1A.0718s0080, SapurV1A.1963s0010, SapurV1A.0311s0230,
SapurV1A.0066s0290, SapurV1A.0043s0090, SapurV1A.0022s0270, SapurV1A.0476s0010, SapurV1A.0279s0190, SapurV1A.1186s0090, SapurV1A.0147s0020

Targets with a motif in a conserved element (74):
SapurV1A.0105s0390, SapurV1A.2087s0030, SapurV1A.0008s0910, SapurV1A.1058s0080, SapurV1A.4033s0010, SapurV1A.0079s0520, SapurV1A.1127s0020, SapurV1A.0684s0080, SapurV1A.0353s0110, SapurV1A.2742s0020, SapurV1A.0577s0220, SapurV1A.0436s0200, SapurV1A.0353s0120, SapurV1A.0008s0850, SapurV1A.0629s0180, SapurV1A.0406s0010, SapurV1A.0049s0350, SapurV1A.0442s0310, SapurV1A.0423s0100, SapurV1A.0532s0230, SapurV1A.0135s0510, SapurV1A.0670s0090, SapurV1A.0014s0800, SapurV1A.0017s0770, SapurV1A.0003s0470,
SapurV1A.1439s0050, SapurV1A.0003s0520, SapurV1A.0190s0230, SapurV1A.3800s0010, SapurV1A.0059s0210, SapurV1A.0051s0620, SapurV1A.0220s0340, SapurV1A.0033s0330, SapurV1A.0709s0210, SapurV1A.0415s0050, SapurV1A.1057s0030, SapurV1A.0058s0370, SapurV1A.0554s0200, SapurV1A.0385s0070, SapurV1A.0112s0190, SapurV1A.0033s0420, SapurV1A.0063s0620, SapurV1A.0087s0280, SapurV1A.2645s0010, SapurV1A.1660s0020, SapurV1A.0319s0130, SapurV1A.0063s0610, SapurV1A.0043s0320, SapurV1A.0611s0010, SapurV1A.0056s0400,
SapurV1A.0480s0020, SapurV1A.0022s0200, SapurV1A.0006s0980, SapurV1A.0924s0050, SapurV1A.0072s0220, SapurV1A.2111s0010, SapurV1A.0418s0010, SapurV1A.0111s0370, SapurV1A.0021s0050, SapurV1A.0073s0210, SapurV1A.0004s0100, SapurV1A.0028s0230, SapurV1A.0932s0180, SapurV1A.0085s0370, SapurV1A.0206s0320, SapurV1A.0024s0810, SapurV1A.0033s0430, SapurV1A.0025s0640, SapurV1A.1887s0060, SapurV1A.0500s0140, SapurV1A.0801s0090, SapurV1A.0374s0140, SapurV1A.0032s0050, SapurV1A.0003s0890
